Organism: Humulus lupulus
Source: PlantRegMap
Method: promoter scan with the factor's binding motif, no further support

Genes with the motif in their promoter (257):
HL.SW.v1.0.G004834, HL.SW.v1.0.G017424, HL.SW.v1.0.G015472, HL.SW.v1.0.G042109, HL.SW.v1.0.G030380, HL.SW.v1.0.G037881, HL.SW.v1.0.G025239, HL.SW.v1.0.G017589, HL.SW.v1.0.G015966, HL.SW.v1.0.G011703, HL.SW.v1.0.G045106, HL.SW.v1.0.G045985, HL.SW.v1.0.G024214, HL.SW.v1.0.G009814, HL.SW.v1.0.G046537, HL.SW.v1.0.G012180, HL.SW.v1.0.G002459, HL.SW.v1.0.G040909, HL.SW.v1.0.G008610, HL.SW.v1.0.G028282, HL.SW.v1.0.G045301, HL.SW.v1.0.G020895, HL.SW.v1.0.G034531, HL.SW.v1.0.G013574, HL.SW.v1.0.G005158,
HL.SW.v1.0.G044152, HL.SW.v1.0.G001610, HL.SW.v1.0.G007724, HL.SW.v1.0.G020500, HL.SW.v1.0.G026880, HL.SW.v1.0.G037781, HL.SW.v1.0.G014433, HL.SW.v1.0.G000687, HL.SW.v1.0.G043620, HL.SW.v1.0.G013881, HL.SW.v1.0.G010831, HL.SW.v1.0.G017809, HL.SW.v1.0.G000069, HL.SW.v1.0.G037142, HL.SW.v1.0.G006298, HL.SW.v1.0.G006103, HL.SW.v1.0.G011554, HL.SW.v1.0.G046352, HL.SW.v1.0.G046552, HL.SW.v1.0.G043964, HL.SW.v1.0.G005873, HL.SW.v1.0.G006347, HL.SW.v1.0.G015256, HL.SW.v1.0.G027928, HL.SW.v1.0.G001886,
HL.SW.v1.0.G012301, HL.SW.v1.0.G010293, HL.SW.v1.0.G041960, HL.SW.v1.0.G045595, HL.SW.v1.0.G034104, HL.SW.v1.0.G013410, HL.SW.v1.0.G041461, HL.SW.v1.0.G015311, HL.SW.v1.0.G031113, HL.SW.v1.0.G001062, HL.SW.v1.0.G044233, HL.SW.v1.0.G007862, HL.SW.v1.0.G043448, HL.SW.v1.0.G001016, HL.SW.v1.0.G027761, HL.SW.v1.0.G036028, HL.SW.v1.0.G025891, HL.SW.v1.0.G045108, HL.SW.v1.0.G024201, HL.SW.v1.0.G007452, HL.SW.v1.0.G040701, HL.SW.v1.0.G026277, HL.SW.v1.0.G030266, HL.SW.v1.0.G037980, HL.SW.v1.0.G019854,
HL.SW.v1.0.G040257, HL.SW.v1.0.G036284, HL.SW.v1.0.G014891, HL.SW.v1.0.G008574, HL.SW.v1.0.G025062, HL.SW.v1.0.G012854, HL.SW.v1.0.G017807, HL.SW.v1.0.G020935, HL.SW.v1.0.G042515, HL.SW.v1.0.G019259, HL.SW.v1.0.G032934, HL.SW.v1.0.G044780, HL.SW.v1.0.G026938, HL.SW.v1.0.G012525, HL.SW.v1.0.G036348, HL.SW.v1.0.G025314, HL.SW.v1.0.G011894, HL.SW.v1.0.G031705, HL.SW.v1.0.G026817, HL.SW.v1.0.G016538, HL.SW.v1.0.G025883, HL.SW.v1.0.G015322, HL.SW.v1.0.G012430, HL.SW.v1.0.G020922, HL.SW.v1.0.G028278,
HL.SW.v1.0.G018310, HL.SW.v1.0.G032489, HL.SW.v1.0.G020407, HL.SW.v1.0.G028293, HL.SW.v1.0.G046220, HL.SW.v1.0.G029562, HL.SW.v1.0.G008704, HL.SW.v1.0.G009993, HL.SW.v1.0.G019130, HL.SW.v1.0.G011825, HL.SW.v1.0.G027690, HL.SW.v1.0.G041183, HL.SW.v1.0.G009861, HL.SW.v1.0.G021956, HL.SW.v1.0.G010262, HL.SW.v1.0.G020079, HL.SW.v1.0.G029677, HL.SW.v1.0.G015695, HL.SW.v1.0.G034509, HL.SW.v1.0.G004540, HL.SW.v1.0.G045761, HL.SW.v1.0.G029879, HL.SW.v1.0.G004851, HL.SW.v1.0.G036392, HL.SW.v1.0.G044575,
HL.SW.v1.0.G033098, HL.SW.v1.0.G000079, HL.SW.v1.0.G013360, HL.SW.v1.0.G028110, HL.SW.v1.0.G002768, HL.SW.v1.0.G022155, HL.SW.v1.0.G016480, HL.SW.v1.0.G041744, HL.SW.v1.0.G043141, HL.SW.v1.0.G011429, HL.SW.v1.0.G040227, HL.SW.v1.0.G000147, HL.SW.v1.0.G040865, HL.SW.v1.0.G003253, HL.SW.v1.0.G031386, HL.SW.v1.0.G011511, HL.SW.v1.0.G008139, HL.SW.v1.0.G009897, HL.SW.v1.0.G042347, HL.SW.v1.0.G011591, HL.SW.v1.0.G013057, HL.SW.v1.0.G019966, HL.SW.v1.0.G011624, HL.SW.v1.0.G026792, HL.SW.v1.0.G025863,
HL.SW.v1.0.G010755, HL.SW.v1.0.G005618, HL.SW.v1.0.G015753, HL.SW.v1.0.G031122, HL.SW.v1.0.G004852, HL.SW.v1.0.G033029, HL.SW.v1.0.G011625, HL.SW.v1.0.G013007, HL.SW.v1.0.G036195, HL.SW.v1.0.G039685, HL.SW.v1.0.G009703, HL.SW.v1.0.G022023, HL.SW.v1.0.G045817, HL.SW.v1.0.G039477, HL.SW.v1.0.G006026, HL.SW.v1.0.G022275, HL.SW.v1.0.G003793, HL.SW.v1.0.G030130, HL.SW.v1.0.G016071, HL.SW.v1.0.G024076, HL.SW.v1.0.G043752, HL.SW.v1.0.G015483, HL.SW.v1.0.G022805, HL.SW.v1.0.G033229, HL.SW.v1.0.G018097,
HL.SW.v1.0.G001247, HL.SW.v1.0.G003135, HL.SW.v1.0.G025670, HL.SW.v1.0.G010288, HL.SW.v1.0.G000835, HL.SW.v1.0.G010284, HL.SW.v1.0.G010091, HL.SW.v1.0.G034548, HL.SW.v1.0.G021104, HL.SW.v1.0.G035773, HL.SW.v1.0.G009803, HL.SW.v1.0.G036799, HL.SW.v1.0.G029517, HL.SW.v1.0.G010108, HL.SW.v1.0.G008737, HL.SW.v1.0.G028777, HL.SW.v1.0.G006402, HL.SW.v1.0.G017360, HL.SW.v1.0.G022644, HL.SW.v1.0.G028104, HL.SW.v1.0.G020912, HL.SW.v1.0.G037940, HL.SW.v1.0.G004423, HL.SW.v1.0.G021941, HL.SW.v1.0.G033486,
HL.SW.v1.0.G009533, HL.SW.v1.0.G007189, HL.SW.v1.0.G034297, HL.SW.v1.0.G023160, HL.SW.v1.0.G027251, HL.SW.v1.0.G040285, HL.SW.v1.0.G020668, HL.SW.v1.0.G007663, HL.SW.v1.0.G013854, HL.SW.v1.0.G009206, HL.SW.v1.0.G037789, HL.SW.v1.0.G018516, HL.SW.v1.0.G044077, HL.SW.v1.0.G000596, HL.SW.v1.0.G013350, HL.SW.v1.0.G024402, HL.SW.v1.0.G038183, HL.SW.v1.0.G038172, HL.SW.v1.0.G021079, HL.SW.v1.0.G033359, HL.SW.v1.0.G037572, HL.SW.v1.0.G000077, HL.SW.v1.0.G015032, HL.SW.v1.0.G039788, HL.SW.v1.0.G006317,
HL.SW.v1.0.G000065, HL.SW.v1.0.G041840, HL.SW.v1.0.G044793, HL.SW.v1.0.G017245, HL.SW.v1.0.G004815, HL.SW.v1.0.G024434, HL.SW.v1.0.G038651, HL.SW.v1.0.G028806, HL.SW.v1.0.G021033, HL.SW.v1.0.G019650, HL.SW.v1.0.G022171, HL.SW.v1.0.G042726, HL.SW.v1.0.G019810, HL.SW.v1.0.G016741, HL.SW.v1.0.G024352, HL.SW.v1.0.G032979, HL.SW.v1.0.G001071, HL.SW.v1.0.G029524, HL.SW.v1.0.G035487, HL.SW.v1.0.G015378, HL.SW.v1.0.G029699, HL.SW.v1.0.G032487, HL.SW.v1.0.G004396, HL.SW.v1.0.G003724, HL.SW.v1.0.G040490,
HL.SW.v1.0.G042365, HL.SW.v1.0.G025545, HL.SW.v1.0.G025428, HL.SW.v1.0.G013377, HL.SW.v1.0.G009400, HL.SW.v1.0.G042419, HL.SW.v1.0.G001085

Regulon: HL.SW.v1.0.G044101 targets
